Organism: Oryza brachyantha
Source: MapMan bin assignment (PLAZA 5.0)

Genes assigned to this bin (1):
- LOC102699436 (nijmegen breakage syndrome 1 protein)

MapMan bin: Cell cycle organisation > mitosis and meiosis > meiotic recombination > meiotic double strand break processing > MRE11-RAD50-NBS1 (MRN) complex > component NBS1
Identifier: 13.3.5.3.1.3
Parent bin: Cell cycle organisation > mitosis and meiosis > meiotic recombination > meiotic double strand break processing > MRE11-RAD50-NBS1 (MRN) complex
